MapMan bin: Protein biosynthesis > ribosome biogenesis > small ribosomal subunit (SSU) > SSU proteome > component RPS11
Species: Tarenaya hassleriana
Database: MapMan bin assignment (PLAZA 5.0)
Identifier: 17.1.3.1.12
Parent bin: Protein biosynthesis > ribosome biogenesis > small ribosomal subunit (SSU) > SSU proteome

Genes assigned to this bin (3):
- THA.LOC104808940
- THA.LOC104826569
- THA.LOC104815390
